MapMan bin: Protein homeostasis > ubiquitin-proteasome system > ubiquitin-fold protein conjugation > ubiquitin conjugation (ubiquitylation) > ubiquitin-ligase E3 activities > RBR-type E3 ligase activities > plant-specific E3 ubiquitin ligase (RSL/RFA)
Species: Gossypium hirsutum
Database: MapMan bin assignment (PLAZA 5.0)
Identifier: 19.2.2.1.4.4.4
Parent bin: Protein homeostasis > ubiquitin-proteasome system > ubiquitin-fold protein conjugation > ubiquitin conjugation (ubiquitylation) > ubiquitin-ligase E3 activities > RBR-type E3 ligase activities

Genes assigned to this bin (16):
- Gohir.D09G102800
- Gohir.D07G120500
- Gohir.D05G146800
- Gohir.A09G106100
- Gohir.A06G084050
- Gohir.A07G116101
- Gohir.A05G036400
- Gohir.D05G145100
- Gohir.A05G144400
- Gohir.D05G145000
- Gohir.A05G142700
- Gohir.A06G142060
- Gohir.D06G082400
- Gohir.D06G145450
- Gohir.A05G142600
- Gohir.D05G037900
